EMBL GEMs Streptomyces silaceus ACCC40021: Transport, Outer Membrane Porin
Organism: Streptomyces silaceus ACCC40021
91 reactions and 3 genes.
The model file names no subsystems; reactions are grouped by the subsystem or pathway that their identifiers have in BiGG, VMH, KEGG or MetaCyc, so a group may be only a fragment of its pathway.

1. 23cAMP transport via diffusion (extracellular to periplasm)
   2',3'-Cyclic AMP [extracellular space] <=> 2',3'-Cyclic AMP [periplasm]

2. 23cCMP transport via diffusion (extracellular to periplasm)
   2',3'-Cyclic CMP [extracellular space] <=> 2',3'-Cyclic CMP [periplasm]

3. 23cGMP transport via diffusion (extracellular to periplasm)
   2',3'-Cyclic GMP [extracellular space] <=> 2',3'-Cyclic GMP [periplasm]

4. 23cUMP transport via diffusion (extracellular to periplasm)
   2',3'-Cyclic UMP [extracellular space] <=> 2',3'-Cyclic UMP [periplasm]

5. 4-aminobutyrate transport via diffusion (extracellular to periplasm)
   4-Aminobutanoate [extracellular space] <=> 4-Aminobutanoate [periplasm]

6. Acetate transport via diffusion (extracellular to periplasm)
   Acetate [extracellular space] <=> Acetate [periplasm]
   Genes: WP_076684786.1

7. Adenine transport via diffusion (extracellular to periplasm)
   Adenine [extracellular space] <=> Adenine [periplasm]

8. Alpha-ketoglutarate transport via diffusion (extracellular to periplasm)
   2-Oxoglutarate [extracellular space] <=> 2-Oxoglutarate [periplasm]

9. AMP transport via diffusion (extracellular to periplasm)
   AMP [extracellular space] <=> AMP [periplasm]

10. GlcNAc-anhMurNAc transport via diffusion (extracellular to periplasm)
   N-Acetyl-D-glucosamine(anhydrous)N-Acetylmuramic acid [extracellular space] <=> N-Acetyl-D-glucosamine(anhydrous)N-Acetylmuramic acid [periplasm]

11. Arsenite transport via diffusion (extracellular to periplasm)
   Arsenite [extracellular space] <=> Arsenite [periplasm]

12. L-aspartate transport via diffusion (extracellular to periplasm)
   L-Aspartate [extracellular space] <=> L-Aspartate [periplasm]

13. Butanesulfonate transport via diffusion (extracellular to periplasm)
   Butanesulfonate [extracellular space] <=> Butanesulfonate [periplasm]
   Genes: WP_076684786.1

14. Butyrate transport via diffusion (extracellular to periplasm)
   Butyrate (n-C4:0) [extracellular space] <=> Butyrate (n-C4:0) [periplasm]
   Genes: WP_076684786.1

15. Calcium (Ca+2) transport via diffusion (extracellular to periplasm), EC 3.6.3.8
   Calcium [extracellular space] <=> Calcium [periplasm]
   Genes: WP_076684786.1

16. Cadmium (Cd+2) transport via diffusion (extracellular to periplasm)
   Cadmium [extracellular space] <=> Cadmium [periplasm]
   Genes: WP_076684786.1

17. Citrate transport via diffusion (extracellular to periplasm)
   Citrate [extracellular space] <=> Citrate [periplasm]

18. Cellobiose transport transport via diffusion extracellular to periplasm
   Cellobiose [extracellular space] <=> Cellobiose [periplasm]
   Genes: WP_079250116.1

19. Cellobiose transport via permease
   Cellobiose [periplasm] => Cellobiose [cytosol]

20. Chloride (Cl-1) transport via diffusion (extracellular to periplasm)
   Chloride [extracellular space] <=> Chloride [periplasm]
   Genes: WP_076684786.1

21. CMP transport via diffusion (extracellular to periplasm)
   CMP [extracellular space] <=> CMP [periplasm]

22. CO2 transport via diffusion (extracellular to periplasm)
   CO2 [extracellular space] <=> CO2 [periplasm]
   Genes: WP_076684786.1

23. Cobalt (Co+2) transport via diffusion (extracellular to periplasm)
   Co2+ [extracellular space] <=> Co2+ [periplasm]
   Genes: WP_076684786.1

24. L-carnitine transport via diffusion (extracellular to periplasm)
   L-Carnitine [extracellular space] <=> L-Carnitine [periplasm]

25. Cyanate transport via diffusion (extracellular to periplasm)
   Cyanate [extracellular space] <=> Cyanate [periplasm]

26. L-cysteine transport via diffusion (extracellular to periplasm)
   L-Cysteine [extracellular space] <=> L-Cysteine [periplasm]

27. Cytidine transport via diffusion (extracellular to periplasm)
   Cytidine [extracellular space] <=> Cytidine [periplasm]

28. DAMP transport via diffusion (extracellular to periplasm)
   DAMP [extracellular space] <=> DAMP [periplasm]

29. D-arabinose transport via diffusion (extracellular to periplasm)
   D Arabinose [extracellular space] <=> D Arabinose [periplasm]
   Genes: WP_079250116.1

30. Decanoate transport via diffusion (extracellular to periplasm)
   Decanoate (n-C10:0) [extracellular space] <=> Decanoate (n-C10:0) [periplasm]

31. DCMP transport via diffusion (extracellular to periplasm)
   DCMP [extracellular space] <=> DCMP [periplasm]

32. DGMP transport via diffusion (extracellular to periplasm)
   DGMP [extracellular space] <=> DGMP [periplasm]

33. Deoxyguanosine transport via diffusion (extracellular to periplasm)
   Deoxyguanosine [extracellular space] <=> Deoxyguanosine [periplasm]

34. D-lactate transport via diffusion (extracellular to periplasm)
   D-Lactate [extracellular space] <=> D-Lactate [periplasm]

35. DTMP transport via diffusion (extracellular to periplasm)
   DTMP [extracellular space] <=> DTMP [periplasm]

36. Ethanesulfonate transport via diffusion (extracellular to periplasm)
   Ethanesulfonate [extracellular space] <=> Ethanesulfonate [periplasm]
   Genes: WP_076684786.1

37. Ethanol transport via diffusion (extracellular to periplasm)
   Ethanol [extracellular space] <=> Ethanol [periplasm]
   Genes: WP_076684786.1

38. Iron (II) transport via diffusion (extracellular to periplasm)
   Fe2+ [extracellular space] <=> Fe2+ [periplasm]
   Genes: WP_076684786.1

39. Iron (III) transport via diffusion (extracellular to periplasm)
   Fe3+ [extracellular space] <=> Fe3+ [periplasm]
   Genes: WP_076684786.1

40. Formate transport via diffusion (extracellular to periplasm)
   Formate [extracellular space] <=> Formate [periplasm]
   Genes: WP_076684786.1

41. D-galacturonate transport via diffusion (extracellular to periplasm)
   D-Galacturonate [extracellular space] <=> D-Galacturonate [periplasm]
   Genes: WP_076684786.1

42. D-glucuronat transport via diffusion (extracellular to periplasm)
   D-Glucuronate [extracellular space] <=> D-Glucuronate [periplasm]
   Genes: WP_076684786.1

43. Glycine betaine transport via diffusion (extracellular to periplasm)
   Glycine betaine [extracellular space] <=> Glycine betaine [periplasm]

44. Glycerol transport via diffusion (extracellular to periplasm)
   Glycerol [extracellular space] <=> Glycerol [periplasm]
   Genes: WP_076684786.1

45. GMP transport via diffusion (extracellular to periplasm)
   GMP [extracellular space] <=> GMP [periplasm]

46. Guanosine transport via diffusion (extracellular to periplasm)
   Guanosine [extracellular space] <=> Guanosine [periplasm]

47. H2O transport via diffusion (extracellular to periplasm)
   H2O [extracellular space] <=> H2O [periplasm]
   Genes: WP_076684786.1 (can also be spontaneous)

48. Hydrogen transport via diffusion (extracellular to periplasm)
   H2 [extracellular space] <=> H2 [periplasm]
   Genes: WP_076684786.1

49. Proton transport via diffusion (extracellular to periplasm)
   H+ [extracellular space] <=> H+ [periplasm]
   Genes: WP_076684786.1

50. Hypoxanthine transport via diffusion (extracellular to periplasm)
   Hypoxanthine [extracellular space] <=> Hypoxanthine [periplasm]
   Genes: WP_076684786.1

51. Citrate transport via diffusion extracellular to periplasm
   Isocitrate [extracellular space] <=> Isocitrate [periplasm]

52. L-isoleucine transport via diffusion (extracellular to periplasm)
   L-Isoleucine [extracellular space] <=> L-Isoleucine [periplasm]
   Genes: WP_076684786.1

53. IMP transport via diffusion (extracellular to periplasm)
   IMP [extracellular space] <=> IMP [periplasm]

54. Inositol transport via diffusion (extracellular to periplasm)
   Myo-Inositol [extracellular space] <=> Myo-Inositol [periplasm]

55. Isethionate transport via diffusion (extracellular to periplasm)
   Isethionic acid [extracellular space] <=> Isethionic acid [periplasm]
   Genes: WP_076684786.1

56. Potassium transport via diffusion (extracellular to periplasm)
   Potassium [extracellular space] <=> Potassium [periplasm]
   Genes: WP_076684786.1

57. L-leucine transport via diffusion (extracellular to periplasm)
   L-Leucine [extracellular space] <=> L-Leucine [periplasm]
   Genes: WP_076684786.1

58. L-lactate transport via diffusion (extracellular to periplasm)
   L-Lactate [extracellular space] <=> L-Lactate [periplasm]

59. L-lysine transport via diffusion (extracellular to periplasm)
   L-Lysine [extracellular space] <=> L-Lysine [periplasm]
   Genes: WP_076684786.1

60. Methanol transport via diffusion (extracellular to periplasm)
   Methanol [extracellular space] <=> Methanol [periplasm]
   Genes: WP_076684786.1

61. Magnesium (Mg+2) transport via diffusion (extracellular to periplasm)
   Magnesium [extracellular space] <=> Magnesium [periplasm]
   Genes: WP_076684786.1

62. Manganese (Mn+2) transport via diffusion (extracellular to periplasm)
   Mn2+ [extracellular space] <=> Mn2+ [periplasm]
   Genes: WP_076684786.1

63. Molybdate transport via diffusion (extracellular to periplasm)
   Molybdate [extracellular space] <=> Molybdate [periplasm]
   Genes: WP_076684786.1

64. Methanesulfonate transport via diffusion (extracellular to periplasm)
   Methanesulfonate [extracellular space] <=> Methanesulfonate [periplasm]
   Genes: WP_076684786.1

65. Sodium transport via diffusion (extracellular to periplasm)
   Sodium [extracellular space] <=> Sodium [periplasm]
   Genes: WP_076684786.1

66. Ammonia transport via diffusion (extracellular to periplasm)
   Ammonium [extracellular space] <=> Ammonium [periplasm]
   Genes: WP_076684786.1 (can also be spontaneous)

67. Nickel transport via diffusion (extracellular to periplasm)
   Nickel [extracellular space] <=> Nickel [periplasm]
   Genes: WP_076684786.1

68. Nitrite transport via diffusion (extracellular to periplasm)
   Nitrite [extracellular space] <=> Nitrite [periplasm]
   Genes: WP_076684786.1

69. Nitrate transport via diffusion (extracellular to periplasm)
   Nitrate [extracellular space] <=> Nitrate [periplasm]
   Genes: WP_076684786.1

70. Octanoate transport via diffusion (extracellular to periplasm)
   Octanoate (n-C8:0) [extracellular space] <=> Octanoate (n-C8:0) [periplasm]

71. Phosphate transport via diffusion (extracellular to periplasm)
   Phosphate [extracellular space] <=> Phosphate [periplasm]
   Genes: WP_076684786.1

72. Propionate transport via diffusion
   Propionate (n-C3:0) [extracellular space] <=> Propionate (n-C3:0) [periplasm]
   Genes: WP_076684786.1

73. L-Prolinylglycine transport via diffusion (extracellular to periplasm)
   L-Prolinylglycine [extracellular space] <=> L-Prolinylglycine [periplasm]

74. Putrescine transport via diffusion (extracellular to periplasm)
   Putrescine [extracellular space] <=> Putrescine [periplasm]

75. Pyruvate transport via diffusion (extracellular to periplasm)
   Pyruvate [extracellular space] <=> Pyruvate [periplasm]
   Genes: WP_076684786.1

76. Raffinose transport transport via diffusion extracellular to periplasm
   Raffinose [extracellular space] <=> Raffinose [periplasm]
   Genes: WP_079250116.1

77. Ribose transport via diffusion (extracellular to periplasm)
   D-Ribose [extracellular space] <=> D-Ribose [periplasm]

78. Salicin transport transport via diffusion extracellular to periplasm
   Salicin [extracellular space] <=> Salicin [periplasm]
   Genes: WP_079250116.1

79. Shikimate transport via diffusion (extracellular to periplasm)
   Shikimate [extracellular space] <=> Shikimate [periplasm]

80. Sulfate transport via diffusion (extracellular to periplasm)
   Sulfate [extracellular space] <=> Sulfate [periplasm]
   Genes: WP_076684786.1

81. Sulfoaceate transport via diffusion (extracellular to periplasm)
   Sulfoacetate [extracellular space] <=> Sulfoacetate [periplasm]
   Genes: WP_076684786.1

82. D-tartrate transport via diffusion (extracellular to periplasm)
   D-tartrate [extracellular space] <=> D-tartrate [periplasm]

83. Taurine transport via diffusion (extracellular to periplasm)
   Taurine [extracellular space] <=> Taurine [periplasm]
   Genes: WP_076684786.1

84. Thymidine transport via diffusion (extracellular to periplasm)
   Thymidine [extracellular space] <=> Thymidine [periplasm]

85. UMP transport via diffusion (extracellular to periplasm)
   UMP [extracellular space] <=> UMP [periplasm]

86. Uracil transport via diffusion (extracellular to periplasm)
   Uracil [extracellular space] <=> Uracil [periplasm]

87. Urea transport via diffusion (extracellular to periplasm)
   Urea [extracellular space] <=> Urea [periplasm]
   Genes: WP_076689498.1

88. L-valine transport via diffusion (extracellular to periplasm)
   L-Valine [extracellular space] <=> L-Valine [periplasm]
   Genes: WP_076684786.1

89. XMP transport via diffusion (extracellular to periplasm)
   Xanthosine 5'-phosphate [extracellular space] <=> Xanthosine 5'-phosphate [periplasm]

90. Xanthosine transport via diffusion (extracellular to periplasm)
   Xanthosine [extracellular space] <=> Xanthosine [periplasm]

91. Zinc (Zn+2) transport via diffusion (extracellular to periplasm)
   Zinc [extracellular space] <=> Zinc [periplasm]
   Genes: WP_076684786.1